One subsystem of Lelliottia_amnigena_S43_bc43_testmultiplegenomes (TheMEMOLab/SalmonMicrobialGenomeAtlas_SMGA), a genome-scale metabolic model of Lelliottia amnigena: 7 reactions and 18 genes.
The model file names no subsystems; reactions are grouped by the subsystem or pathway that their identifiers have in BiGG, VMH, KEGG or MetaCyc, so a group may be only a fragment of its pathway.

1. Hydrogen Coenzyme F420 oxidoreductase, EC 1.12.98.1
   Hydrogen + coF240 <=> coF240h  (cytosol)
   Genes: Lelliottia_amnigena_S43_bc43__testmultiplegenomes.RAST.CDS.7766 or Lelliottia_amnigena_S43_bc43__testmultiplegenomes.RAST.CDS.7765 or Lelliottia_amnigena_S43_bc43__testmultiplegenomes.RAST.CDS.7764 or Lelliottia_amnigena_S43_bc43__testmultiplegenomes.RAST.CDS.2778 or Lelliottia_amnigena_S43_bc43__testmultiplegenomes.RAST.CDS.2777

2. S Formylglutathione hydrolase, EC 3.1.2.12
   H2O + S-Formylglutathione <=> H+ + Reduced glutathione + Formate  (cytosol)
   Genes: Lelliottia_amnigena_S43_bc43__testmultiplegenomes.RAST.CDS.1231

3. S hydroxymethylglutathione synthase, EC 4.4.1.22
   Reduced glutathione + Formaldehyde <=> Hydroxymethylglutathione  (cytosol)
   Genes: unknown gene

4. S hydroxymethylglutathione dehydrogenase, EC 1.-.-.-, 1.1.1.284
   NAD+ + Hydroxymethylglutathione <=> H+ + NADH + S-Formylglutathione  (cytosol)
   Genes: Lelliottia_amnigena_S43_bc43__testmultiplegenomes.RAST.CDS.1429 or Lelliottia_amnigena_S43_bc43__testmultiplegenomes.RAST.CDS.1428 or Lelliottia_amnigena_S43_bc43__testmultiplegenomes.RAST.CDS.1430 or Lelliottia_amnigena_S43_bc43__testmultiplegenomes.RAST.CDS.1427

5. ATP D fructose 6 phosphate 1 phosphotransferase, EC 2.7.1.11
   ATP + D-Fructose 6-phosphate => H+ + ADP + D-Fructose 1,6-bisphosphate  (cytosol)
   Genes: Lelliottia_amnigena_S43_bc43__testmultiplegenomes.RAST.CDS.7547 or Lelliottia_amnigena_S43_bc43__testmultiplegenomes.RAST.CDS.4954

6. D Fructose 1 6 bisphosphate 1 phosphohydrolase, EC 3.1.3.11
   H2O + D-Fructose 1,6-bisphosphate => Phosphate + D-Fructose 6-phosphate  (cytosol)
   Genes: (Lelliottia_amnigena_S43_bc43__testmultiplegenomes.RAST.CDS.5270 or Lelliottia_amnigena_S43_bc43__testmultiplegenomes.RAST.CDS.5271) or Lelliottia_amnigena_S43_bc43__testmultiplegenomes.RAST.CDS.4943

7. D fructose 1 6 bisphosphate D glyceraldehyde 3 phosphate lyase glycerone phosphate forming, EC 4.1.2.13
   D-Fructose 1,6-bisphosphate <=> Dihydroxyacetone phosphate + Glyceraldehyde 3-phosphate  (cytosol)
   Genes: (Lelliottia_amnigena_S43_bc43__testmultiplegenomes.RAST.CDS.3485 or Lelliottia_amnigena_S43_bc43__testmultiplegenomes.RAST.CDS.3484) or Lelliottia_amnigena_S43_bc43__testmultiplegenomes.RAST.CDS.1151

Subsystem: Methane metabolism